KDO(2)-lipid A biosynthesis in Arcobacter nitrofigilis DSM 7299

Class: Glycolipid biosynthesis. Proteins placed by automatic annotation (unreviewed entries).

Other members. Genes: acpP (Arnit_0496, D5UZC4)
